MapMan bin: RNA processing > pre-mRNA splicing > U12-type-intron-specific minor spliceosome > U11 small nuclear ribonucleoprotein particle (snRNP) > protein factor (U11-48K)
Species: Digitaria exilis
Database: MapMan bin assignment (PLAZA 5.0)
Identifier: 16.2.4.1.2
Parent bin: RNA processing > pre-mRNA splicing > U12-type-intron-specific minor spliceosome > U11 small nuclear ribonucleoprotein particle (snRNP)

Genes assigned to this bin (2):
- Dexi7A01G0003460
- Dexi7B01G0004300
